Pathway: Citrate cycle (TCA cycle) - Moraxella cuniculi
KEGG pathway mcun00020
Organism: Moraxella cuniculi (Prokaryotes > Bacteria > other Gammaproteobacteria > Moraxella)
Genes are placed on KEGG's reference pathway by orthology. The organism may not use every step.
Class: Metabolism > Carbohydrate metabolism

The citrate cycle (TCA cycle, Krebs cycle) is an important aerobic pathway for the final steps of the oxidation of carbohydrates and fatty acids. The cycle starts with acetyl-CoA, the activated form of acetate, derived from glycolysis and pyruvate oxidation for carbohydrates and from beta oxidation of fatty acids. The two-carbon acetyl group in acetyl-CoA is transferred to the four-carbon compound of oxaloacetate to form the six-carbon compound of citrate. In a series of reactions two carbons in citrate are oxidized to CO2 and the reaction pathway supplies NADH for use in the oxidative phosphorylation and other metabolic processes. The pathway also supplies important precursor metabolites including 2-oxoglutarate. At the end of the cycle the remaining four-carbon part is transformed back to oxaloacetate. According to the genome sequence data, many organisms seem to lack genes for the full cycle, but contain genes for specific segments.

Citrate cycle (TCA cycle, Krebs cycle) (module M00009, complete in this genome):
(1) Acetyl-CoA + Oxaloacetate <=> Citrate. Citrate + CoA <=> Acetyl-CoA + H2O + Oxaloacetate (R00351, EC 2.3.3.1, 2.3.3.5). Catalysed by citrate synthase: gltA (NCTC10297_00470); 2-methylcitrate synthase: prpC (NCTC10297_00852).
(2) Citrate <=> Isocitrate. Citrate <=> cis-Aconitate + H2O (R01325, EC 4.2.1.3). Catalysed by aconitate hydratase 2 / 2-methylisocitrate dehydratase: acnB (NCTC10297_00035). Then: Isocitrate <=> cis-Aconitate + H2O (R01900, EC 4.2.1.3). Catalysed by aconitate hydratase 2 / 2-methylisocitrate dehydratase: acnB. Alternatively: Citrate <=> Isocitrate (R01324, EC 4.2.1.3). Catalysed by aconitate hydratase 2 / 2-methylisocitrate dehydratase: acnB.
(3) Isocitrate => 2-Oxoglutarate. Isocitrate + NADP+ <=> Oxalosuccinate + NADPH + H+ (R01899, EC 1.1.1.42). Catalysed by isocitrate dehydrogenase: icd (NCTC10297_00016). Then: Oxalosuccinate <=> 2-Oxoglutarate + CO2 (R00268, EC 1.1.1.42). Catalysed by isocitrate dehydrogenase: icd. Alternatively: Isocitrate + NADP+ <=> 2-Oxoglutarate + CO2 + NADPH + H+ (R00267, EC 1.1.1.42). Catalysed by isocitrate dehydrogenase: icd.
(4) 2-Oxoglutarate + Enzyme N6-(lipoyl)lysine => [Dihydrolipoyllysine-residue succinyltransferase] S-succinyldihydrolipoyllysine. 2-Oxoglutarate + Thiamin diphosphate <=> 3-Carboxy-1-hydroxypropyl-ThPP + CO2 (R00621, EC 1.2.4.2). Catalysed by 2-oxoglutarate dehydrogenase E1 component: sucA (NCTC10297_00457). Then: 3-Carboxy-1-hydroxypropyl-ThPP + Enzyme N6-(lipoyl)lysine <=> [Dihydrolipoyllysine-residue succinyltransferase] S-succinyldihydrolipoyllysine + Thiamin diphosphate (R03316, EC 1.2.4.2). Catalysed by 2-oxoglutarate dehydrogenase E1 component: sucA. Alternatively: 2-Oxoglutarate + Enzyme N6-(lipoyl)lysine <=> [Dihydrolipoyllysine-residue succinyltransferase] S-succinyldihydrolipoyllysine + CO2 (R01700, EC 1.2.4.2). Catalysed by 2-oxoglutarate dehydrogenase E1 component: sucA.
(5) [Dihydrolipoyllysine-residue succinyltransferase] S-succinyldihydrolipoyllysine <=> Succinyl-CoA + Enzyme N6-(dihydrolipoyl)lysine. Succinyl-CoA + Enzyme N6-(dihydrolipoyl)lysine <=> CoA + [Dihydrolipoyllysine-residue succinyltransferase] S-succinyldihydrolipoyllysine (R02570, EC 2.3.1.61). Catalysed by 2-oxoglutarate dehydrogenase E2 component (dihydrolipoamide succinyltransferase): sucB (NCTC10297_00456).
(6) Enzyme N6-(dihydrolipoyl)lysine <=> Enzyme N6-(lipoyl)lysine. Enzyme N6-(dihydrolipoyl)lysine + NAD+ <=> Enzyme N6-(lipoyl)lysine + NADH + H+ (R07618, EC 1.8.1.4). Catalysed by dihydrolipoyl dehydrogenase: lpd (NCTC10297_00455).
(7) Succinyl-CoA <=> Succinate. Succinyl-CoA + Acetate <=> Acetyl-CoA + Succinate (R10343, EC 2.8.3.18). Catalysed by succinyl-CoA:acetate CoA-transferase: scpC (NCTC10297_01333).
(8) Succinate <=> Fumarate. Quinone + Succinate <=> Hydroquinone + Fumarate (R02164, EC 1.3.5.1). Catalysed by succinate dehydrogenase flavoprotein subunit: sdhA (NCTC10297_00464); succinate dehydrogenase iron-sulfur subunit: sdhB (NCTC10297_00463); succinate dehydrogenase cytochrome b subunit: sdhC (NCTC10297_00466); succinate dehydrogenase membrane anchor subunit: sdhD (NCTC10297_00465).
(9) Fumarate <=> (S)-Malate. (S)-Malate <=> Fumarate + H2O (R01082, EC 4.2.1.2). Catalysed by fumarate hydratase, class I: fumB (NCTC10297_00660); fumarate hydratase, class II: fumC (NCTC10297_01265).
(10) (S)-Malate => Oxaloacetate. (S)-Malate + NAD+ <=> Oxaloacetate + NADH + H+ (R00342, EC 1.1.1.37). Catalysed by malate dehydrogenase: mdh (NCTC10297_00713). Alternatively: (S)-Malate + Quinone <=> Oxaloacetate + Hydroquinone (R00361, EC 1.1.5.4). Catalysed by malate dehydrogenase (quinone): mqo (NCTC10297_01985).

Pyruvate oxidation, pyruvate => acetyl-CoA (module M00307, complete in this genome):
(1) Pyruvate + Thiamin diphosphate => 2-(alpha-Hydroxyethyl)thiamine diphosphate. Pyruvate + Thiamin diphosphate <=> 2-(alpha-Hydroxyethyl)thiamine diphosphate + CO2 (R00014, EC 1.2.4.1). Catalysed by pyruvate dehydrogenase E1 component: aceE (NCTC10297_01603).
(2) 2-(alpha-Hydroxyethyl)thiamine diphosphate + Enzyme N6-(lipoyl)lysine <=> [Dihydrolipoyllysine-residue acetyltransferase] S-acetyldihydrolipoyllysine + Thiamin diphosphate (R03270, EC 1.2.4.1). Catalysed by pyruvate dehydrogenase E1 component: aceE.
(3) [Dihydrolipoyllysine-residue acetyltransferase] S-acetyldihydrolipoyllysine <=> Acetyl-CoA + Enzyme N6-(dihydrolipoyl)lysine. Acetyl-CoA + Enzyme N6-(dihydrolipoyl)lysine <=> CoA + [Dihydrolipoyllysine-residue acetyltransferase] S-acetyldihydrolipoyllysine (R02569, EC 2.3.1.12). Catalysed by pyruvate dehydrogenase E2 component (dihydrolipoyllysine-residue acetyltransferase): aceF (NCTC10297_01602).
  Alternative to steps 1-3: Pyruvate => Acetyl-CoA. Pyruvate + CoA + NAD+ <=> Acetyl-CoA + CO2 + NADH + H+ (R00209, EC 1.2.1.104). Catalysed by pyruvate dehydrogenase E1 component: aceE; dihydrolipoyl dehydrogenase: lpd; pyruvate dehydrogenase E2 component (dihydrolipoyllysine-residue acetyltransferase): aceF.
(4) Enzyme N6-(dihydrolipoyl)lysine <=> Enzyme N6-(lipoyl)lysine. Reaction R07618 (lpd), as in step 6 of module M00009.

Further reactions:
  Oxaloacetate => Phosphoenolpyruvate. GTP + Oxaloacetate <=> GDP + Phosphoenolpyruvate + CO2 (R00431, EC 4.1.1.32). Catalysed by phosphoenolpyruvate carboxykinase (GTP): pckG (NCTC10297_01215).
  Oxaloacetate => Phosphoenolpyruvate. ITP + Oxaloacetate <=> IDP + Phosphoenolpyruvate + CO2 (R00726, EC 4.1.1.32). Catalysed by phosphoenolpyruvate carboxykinase (GTP): pckG.

Compounds on the reference map, across all species:
Pyruvate; Acetyl-CoA; 2-Oxoglutarate; Oxaloacetate; Succinate; Thiamin diphosphate; Phosphoenolpyruvate; Succinyl-CoA; Fumarate; (S)-Malate; Citrate; Isocitrate; cis-Aconitate; 2-(alpha-Hydroxyethyl)thiamine diphosphate; Oxalosuccinate; 3-Carboxy-1-hydroxypropyl-ThPP; Enzyme N6-(lipoyl)lysine; Enzyme N6-(dihydrolipoyl)lysine; [Dihydrolipoyllysine-residue succinyltransferase] S-succinyldihydrolipoyllysine; [Dihydrolipoyllysine-residue acetyltransferase] S-acetyldihydrolipoyllysine

Modules complete in this genome:
  Citrate cycle, first carbon oxidation, oxaloacetate => 2-oxoglutarate (M00010)
  Citrate cycle, second carbon oxidation, 2-oxoglutarate => oxaloacetate (M00011)
  Gluconeogenesis, oxaloacetate => fructose-6P (M00003)
  Citrate cycle (TCA cycle, Krebs cycle) (M00009)
  Pyruvate oxidation, pyruvate => acetyl-CoA (M00307)
  Methylcitrate cycle (M00982)

Related pathways:
  Glycolysis / Gluconeogenesis; Fatty acid biosynthesis; Fatty acid degradation; Oxidative phosphorylation; Arginine biosynthesis; Alanine, aspartate and glutamate metabolism; Valine, leucine and isoleucine degradation; Tyrosine metabolism; D-Amino acid metabolism; Glyoxylate and dicarboxylate metabolism
